A KEGG organism pathway
Organism: Candidatus Nitrosopumilus koreensis (Prokaryotes > Archaea > Nitrososphaerota > Nitrosopumilus)
Genes are placed on KEGG's reference pathway by orthology. The organism may not use every step.

Reactions
D-Alanine => D-Alanyl-D-alanine. ATP + 2 D-Alanine <=> ADP + Orthophosphate + D-Alanyl-D-alanine (R01150, EC 6.3.2.4). Catalysed by D-alanine-D-alanine ligase: NKOR_07615.
L-Glutamate <=> D-Glutamate (R00260, EC 5.1.1.3). Catalysed by glutamate racemase: NKOR_00010.

Name of this pathway: D-Amino acid metabolism - Candidatus Nitrosopumilus koreensis
KEGG pathway nkr00470
Class: Metabolism > Metabolism of other amino acids
